Target: GC
Organism: Homo sapiens
Evidence: text mining, prediction, high-throughput screens or automatic expansion of pathway diagrams; not curated as such by hand
Identifier: P02774
Protein name: Vitamin D-binding protein

Text-mined or predicted regulation:
1. SP1 (Transcription factor Sp1) induces transcription of GC [ExTRI; PMID 12052832, 17312152, 19244234, 23137637, 24382322, 9493965, 9632663]
2. SP3 (Transcription factor Sp3) induces transcription of GC [ExTRI; PMID 11908639, 17312152, 9045653, 9632663]
3. AR (Androgen receptor) induces transcription of GC [ExTRI; PMID 16964290]
4. FOSB+JUN complex induces transcription of GC [ExTRI; PMID 11908639]
5. FOSB+JUNB complex induces transcription of GC [ExTRI; PMID 11908639]
6. FOSB+JUND complex induces transcription of GC [ExTRI; PMID 11908639]
7. FOSL1+JUN complex induces transcription of GC [ExTRI; PMID 11908639]
8. FOSL1+JUNB complex induces transcription of GC [ExTRI; PMID 11908639]
9. FOSL1+JUND complex induces transcription of GC [ExTRI; PMID 11908639]
10. FOSL2+JUN complex induces transcription of GC [ExTRI; PMID 11908639]
11. FOSL2+JUNB complex induces transcription of GC [ExTRI; PMID 11908639]
12. FOSL2+JUND complex induces transcription of GC [ExTRI; PMID 11908639]
13. FOS+JUN complex induces transcription of GC [ExTRI; PMID 11908639]
14. FOS+JUNB complex induces transcription of GC [ExTRI; PMID 11908639]
15. FOS+JUND complex induces transcription of GC [ExTRI; PMID 11908639]
16. HIF1A (Hypoxia-inducible factor 1-alpha) induces transcription of GC [ExTRI; PMID 20547241]
17. JUN complex induces transcription of GC [ExTRI; PMID 11908639]
18. JUN (Transcription factor Jun) induces transcription of GC [ExTRI; PMID 12941897]
19. JUNB complex induces transcription of GC [ExTRI; PMID 11908639]
20. JUNB+JUND complex induces transcription of GC [ExTRI; PMID 11908639]
21. JUND complex induces transcription of GC [ExTRI; PMID 11908639]
22. JUN+JUNB complex induces transcription of GC [ExTRI; PMID 11908639]
23. JUN+JUND complex induces transcription of GC [ExTRI; PMID 11908639]
24. KLF5 (Krueppel-like factor 5) induces transcription of GC [ExTRI; PMID 11908639]
25. NFATC3 (Nuclear factor of activated T-cells, cytoplasmic 3) induces transcription of GC [ExTRI; PMID 19592461]
26. NR4A1 (Nuclear receptor subfamily 4immunitygroup A member 1) induces transcription of GC [ExTRI; PMID 17043312]
27. RELA (Transcription factor p65) induces transcription of GC [ExTRI; PMID 10760263]
28. TBP (TATA-box-binding protein) induces transcription of GC [ExTRI; PMID 18216093]
29. WT1 (Wilms tumor protein) induces transcription of GC [ExTRI; PMID 17127464]
30. Transcription factors without a cited paper, each regulates transcription of GC: CTCF, PRDM14, SOX2, STAT1 [PAZAR, DoRothEA confidence D]; FOXA1 [HOCOMOCO, PAZAR, DoRothEA confidence C]; MYC [RegNetwork, TRED, DoRothEA confidence D]; ONECUT1 [ReMap, DoRothEA confidence D]